Pathway: Glutathione metabolism - Marinomonas arctica
KEGG pathway mard00480
Organism: Marinomonas arctica (Prokaryotes > Bacteria > other Gammaproteobacteria > Marinomonas)
Derived from the reference map by orthology, which does not show that the pathway is active here.
Class: Metabolism > Metabolism of other amino acids

Glutathione biosynthesis, glutamate => glutathione (module M00118, complete in this genome)
(1) L-Glutamate => gamma-L-Glutamyl-L-cysteine. ATP + L-Glutamate + L-Cysteine <=> ADP + Orthophosphate + gamma-L-Glutamyl-L-cysteine (R00894, EC 6.3.2.2). Catalysed by glutamate---cysteine ligase: IBG28_18520.
(2) gamma-L-Glutamyl-L-cysteine => Glutathione. ATP + gamma-L-Glutamyl-L-cysteine + Glycine <=> ADP + Orthophosphate + Glutathione (R00497, EC 6.3.2.3). Catalysed by glutathione synthase: gshB (IBG28_20265).

Further reactions
5-Oxoproline => L-Glutamate. ATP + 5-Oxoproline + 2 H2O <=> ADP + Orthophosphate + L-Glutamate (R00251, EC 3.5.2.9). Catalysed by 5-oxoprolinase (ATP-hydrolysing) subunit A: IBG28_01570.
NADPH + Glutathione disulfide => NADP+ + Glutathione. 2 Glutathione + NADP+ <=> Glutathione disulfide + NADPH + H+ (R00115, EC 1.8.1.7). Catalysed by glutathione reductase (NADPH): gorA (IBG28_08935).
Glutathione => Glutathione disulfide. Hydrogen peroxide + 2 Glutathione <=> Glutathione disulfide + 2 H2O (R00274, EC 1.11.1.9). Catalysed by glutathione peroxidase: IBG28_11240.
Glutathione => Cys-Gly + L-Glutamate. Glutathione + H2O <=> Cys-Gly + L-Glutamate (R00494, EC 3.4.19.13). Catalysed by gamma-glutamyltranspeptidase / glutathione hydrolase: ggt (IBG28_03390).
Cys-Gly => Glycine + L-Cysteine. Cys-Gly + H2O <=> L-Cysteine + Glycine (R00899, EC 3.4.11.1, 3.4.11.2, 3.4.13.-). Catalysed by leucyl aminopeptidase: IBG28_18080; aminopeptidase N: pepN (IBG28_10390); dipeptidase D: IBG28_08940.
Glutathione + L-Amino acid => (5-L-Glutamyl)-L-amino acid + Cys-Gly. Glutathione + L-Amino acid <=> Cys-Gly + (5-L-Glutamyl)-L-amino acid (R01262, EC 2.3.2.2). Catalysed by gamma-glutamyltranspeptidase / glutathione hydrolase: ggt.
Spermidine + Glutathione => Glutathionylspermidine. ATP + Glutathione + Spermidine <=> ADP + Orthophosphate + Glutathionylspermidine (R01917, EC 6.3.1.8). Catalysed by glutathionylspermidine amidase/synthetase: gss (IBG28_01045).
Glutathionylspermidine => Spermidine + Glutathione. Glutathionylspermidine + H2O <=> Glutathione + Spermidine (R01918, EC 3.5.1.78). Catalysed by glutathionylspermidine amidase/synthetase: gss.
RX + Glutathione => R-S-Glutathione. RX + Glutathione <=> Halide + R-S-Glutathione (R03522, EC 2.5.1.18). Catalysed by glutathione S-transferase: IBG28_01670, IBG28_01815, IBG28_06000, IBG28_11175, IBG28_14505, IBG28_17075, IBG28_17845.
R-S-Glutathione => R-S-Cysteinylglycine + L-Glutamate. R-S-Glutathione + H2O <=> R-S-Cysteinylglycine + L-Glutamate (R03916, EC 2.3.2.2). Catalysed by gamma-glutamyltranspeptidase / glutathione hydrolase: ggt.
R-S-Cysteinylglycine => S-Substituted L-cysteine + Glycine. R-S-Cysteinylglycine + H2O <=> S-Substituted L-cysteine + Glycine (R04951, EC 3.4.11.1, 3.4.11.2, 3.4.13.-). Catalysed by leucyl aminopeptidase: IBG28_18080; aminopeptidase N: pepN; dipeptidase D: IBG28_08940.
Glutathione => Glutathione disulfide. 2 Glutathione + ROOH <=> Glutathione disulfide + H2O + ROH (R12578, EC 1.11.1.27). Catalysed by glutaredoxin/glutathione-dependent peroxiredoxin: IBG28_02920.
NADP+ => NADPH. Isocitrate + NADP+ <=> 2-Oxoglutarate + CO2 + NADPH + H+ (R00267, EC 1.1.1.42). Catalysed by isocitrate dehydrogenase: IBG28_14320.
NADP+ => NADPH. 6-Phospho-D-gluconate + NADP+ <=> D-Ribulose 5-phosphate + CO2 + NADPH + H+ (R01528, EC 1.1.1.44). Catalysed by 6-phosphogluconate dehydrogenase: gndA (IBG28_15315).
NADP+ => NADPH. beta-D-Glucose 6-phosphate + NADP+ <=> D-Glucono-1,5-lactone 6-phosphate + NADPH + H+ (R02736, EC 1.1.1.363, 1.1.1.49). Catalysed by glucose-6-phosphate 1-dehydrogenase: zwf (IBG28_15890).
L-Ornithine => Putrescine. L-Ornithine <=> Putrescine + CO2 (R00670, EC 4.1.1.17). Catalysed by ornithine decarboxylase: IBG28_10350.

Modules complete in this genome
Glutathione biosynthesis, glutamate => glutathione (M00118)
